# Autophagy - other - Rhinopithecus roxellana (golden snub-nosed monkey)
KEGG pathway rro04136
Organism: Rhinopithecus roxellana (golden snub-nosed monkey) (Eukaryotes > Animals > Mammals > Primates)
Projected from a reference pathway through KEGG orthologs, so not all of it need apply to this organism.
Class: Cellular Processes > Transport and catabolism

[Interactions and regulation (reference wiring, genes placed by orthology)]
* RPTOR binds MTOR.
* MTOR binds MLST8.
* The complex of RPTOR + MTOR + MLST8 inhibits the complex of ULK2 + ATG13 + ATG101 by phosphorylation.
* The complex of RPTOR + MTOR + MLST8 activates IGBP1/104658843 [IGBP1]/115893258 [IGBP1].
* IGBP1/104658843 [IGBP1]/115893258 [IGBP1] activates PPP2CA/PPP2CB.
* PPP2CA/PPP2CB inhibits the complex of ULK2 + ATG13 + ATG101 by dephosphorylation.
* ULK2 activates ATG13.
* ATG13 binds ATG101.
* PIK3C3 activates 1-Phosphatidyl-D-myo-inositol by phosphorylation.
* ATG10 activates ATG12.
* ATG5 binds ATG12.
* ATG16L1 binds the complex of ATG12 + ATG5.
* The complex of ATG16L1 + ATG12 + ATG5 indirectly activates GABARAPL1 group (GABARAPL1, GABARAP, GABARAPL2, 104669306 [GABARAP], 104679279 [GABARAP], 104682176 [GABARAP]).
* The complex of ATG16L1 + ATG12 + ATG5 activates ATG3.
* ATG3 activates GABARAPL1 group.
* ATG4A group (ATG4A, ATG4C, ATG4D, ATG4B) activates GABARAPL1 group.
* ATG4A group inhibits the complex of GABARAPL1 group + Phosphatidylethanolamine.
* ATG7 activates ATG12 and GABARAPL1 group.

[Genes]
* PIK3C3 (104658709): phosphatidylinositol 3-kinase catalytic subunit type 3 isoform X1 [K00914; EC 2.7.1.137]
* PPP2CA (104659809): serine/threonine-protein phosphatase 2A catalytic subunit alpha isoform [K04382; EC 3.1.3.16]
* PPP2CB (104668221): serine/threonine-protein phosphatase 2A catalytic subunit beta isoform [K04382; EC 3.1.3.16]
* MTOR (104654362): serine/threonine-protein kinase mTOR isoform X1 [K07203; EC 2.7.11.1]
* RPTOR (104654941): regulatory-associated protein of mTOR [K07204]
* MLST8 (104681543): target of rapamycin complex subunit LST8 [K08266]
* ULK2 (104663276): serine/threonine-protein kinase ULK2 isoform X1 [K08269; EC 2.7.11.1]
* ATG13 (104668394): autophagy-related protein 13 isoform X1 [K08331]
* PIK3R4 (104675724): phosphoinositide 3-kinase regulatory subunit 4 [K08333; EC 2.7.11.1]
* BECN2 (104679208): beclin-2 [K08334]
* BECN1 (104680067): beclin-1 isoform X1 [K08334]
* ATG12 (104653575): LOW QUALITY PROTEIN: ubiquitin-like protein ATG12 [K08336]
* ATG7 (104673288): ubiquitin-like modifier-activating enzyme ATG7 isoform X1 [K08337]
* ATG5 (104653504): autophagy protein 5 isoform X1 [K08339]
* GABARAPL1 (104668619): gamma-aminobutyric acid receptor-associated protein-like 1 [K08341]
* 104669306: gamma-aminobutyric acid receptor-associated protein [K08341]
* GABARAP (104673331): gamma-aminobutyric acid receptor-associated protein [K08341]
* GABARAPL2 (104677847): gamma-aminobutyric acid receptor-associated protein-like 2 [K08341]
* 104679279: gamma-aminobutyric acid receptor-associated protein-like 3 [K08341]
* 104682176: gamma-aminobutyric acid receptor-associated protein [K08341]
* ATG4A (104658851): cysteine protease ATG4A isoform X1 [K08342; EC 3.4.22.-]
* ATG4C (104668061): cysteine protease ATG4C isoform X2 [K08342; EC 3.4.22.-]
* ATG4D (104670471): cysteine protease ATG4D isoform X1 [K08342; EC 3.4.22.-]
* ATG4B (104673099): cysteine protease ATG4B isoform X1 [K08342; EC 3.4.22.-]
* ATG3 (104660632): ubiquitin-like-conjugating enzyme ATG3 isoform X1 [K08343]
* 104658843: immunoglobulin-binding protein 1-like [K17606]
* IGBP1 (104678779): immunoglobulin-binding protein 1 [K17606]
* 115893258: immunoglobulin-binding protein 1-like isoform X1 [K17606]
* ATG10 (104680194): ubiquitin-like-conjugating enzyme ATG10 [K17888]
* ATG16L1 (104654060): autophagy-related protein 16-1 isoform X4 [K17890]
* ATG2B (104654479): autophagy-related protein 2 homolog B isoform X1 [K17906]
* ATG2A (104662842): autophagy-related protein 2 homolog A isoform X1 [K17906]
* ATG9A (104660050): autophagy-related protein 9A [K17907]
* ATG9B (104675394): autophagy-related protein 9B [K17907]
* WIPI1 (104654030): WD repeat domain phosphoinositide-interacting protein 1 isoform X1 [K17908]
* WIPI2 (104665223): WD repeat domain phosphoinositide-interacting protein 2 isoform X1 [K17908]
* ATG101 (104670650): autophagy-related protein 101 [K19730]
